Exopolysaccharide biosynthesis - Methanosarcina sp. WH1
KEGG pathway mef00543
Organism: Methanosarcina sp. WH1 (Prokaryotes > Archaea > Methanobacteriota > Methanosarcina)
Projected from a reference pathway through KEGG orthologs, so not all of it need apply to this organism.
Class: Metabolism > Glycan biosynthesis and metabolism

## Genes
* MSWH1_3005: hypothetical protein [K12582; EC 2.4.1.325]
